Mannan Metabolism in Photobacterium sanctipauli A 394
Subsystem of EMBL GEMs Photobacterium sanctipauli A 394, a genome-scale metabolic model of Photobacterium sanctipauli A 394. It holds 6 reactions and 2 genes.
The model file names no subsystems; reactions are grouped by the subsystem or pathway that their identifiers have in BiGG, VMH, KEGG or MetaCyc, so a group may be only a fragment of its pathway.

- 149 H2O + Galactomannan (n=600 repeat units mannose, alpha-1,4 man) => 150 Galactomannan(n=4 repeat units mannose, alpha-1,4 man) in the extracellular space. Hydrolysis of galactomannan (extracellular), encoded by WP_036820462.1.
- 99 H2O + Galactomannan (n=600 repeat units mannose, alpha-1,4 man) => 100 Galactomannan(n=6 repeat units mannose, alpha-1,4 man) in the extracellular space. Hydrolysis of galactomannan (extracellular), encoded by WP_036820462.1.
- 124 H2O + Galactomannan (n=600 repeat units mannose, alpha-1,4 man) => 75 Galactomannan(n=4 repeat units mannose, alpha-1,4 man) + 50 Galactomannan(n=6 repeat units mannose, alpha-1,4 man) in the extracellular space. Hydrolysis of galactomannan (extracellular), encoded by WP_036820462.1.
- H2O + Mannotetraose => D-Mannose + Mannotriose (beta-1,4) in the cytosol. Mannase, encoded by WP_036823234.1.
- H2O + Mannotriose (beta-1,4) => D-Mannose + Mannobiose (beta-1,4) in the cytosol. Mannase, encoded by WP_036823234.1.
- H2O + Mannobiose (beta-1,4) => 2 D-Mannose in the cytosol. Mannase, encoded by WP_036823234.1.